Organism: Boechera stricta
Source: PlantRegMap
Method: promoter motif matches that lie in conserved elements or pass the FunTFBS conservation filter

Targets with a functional binding site (FunTFBS) (242):
Bostr.0124s0172, Bostr.0556s0064, Bostr.0556s0118, Bostr.0556s0119, Bostr.0556s0328, Bostr.0556s0414, Bostr.0556s0523, Bostr.0556s0524, Bostr.0556s0585, Bostr.0556s0596, Bostr.0568s0144, Bostr.0568s0179, Bostr.0568s0322, Bostr.0568s0383, Bostr.0568s0467, Bostr.0568s0496, Bostr.0568s0521, Bostr.0597s0103, Bostr.0597s0176, Bostr.0697s0054, Bostr.10273s0077, Bostr.10273s0248, Bostr.10273s0344, Bostr.10273s0459, Bostr.10273s0462,
Bostr.10273s0479, Bostr.1040s0071, Bostr.1040s0086, Bostr.11774s0005, Bostr.12302s0141, Bostr.12645s0039, Bostr.12659s0010, Bostr.12659s0120, Bostr.12659s0125, Bostr.12659s0219, Bostr.12659s0284, Bostr.12659s0374, Bostr.12659s0385, Bostr.12863s0002, Bostr.13083s0066, Bostr.13129s0055, Bostr.13129s0155, Bostr.13129s0260, Bostr.13129s0333, Bostr.13129s0371, Bostr.13129s0400, Bostr.13129s0403, Bostr.13129s0404, Bostr.13158s0023, Bostr.13158s0282,
Bostr.13158s0300, Bostr.13175s0014, Bostr.13175s0015, Bostr.13175s0035, Bostr.13553s0003, Bostr.13671s0071, Bostr.13671s0274, Bostr.13671s0387, Bostr.14547s0016, Bostr.1460s0021, Bostr.1460s0029, Bostr.1460s0113, Bostr.1460s0192, Bostr.15654s0011, Bostr.15654s0012, Bostr.15654s0045, Bostr.15697s0028, Bostr.15697s0306, Bostr.15697s0367, Bostr.15774s0051, Bostr.15774s0157, Bostr.15774s0205, Bostr.15774s0245, Bostr.18351s0034, Bostr.18351s0073,
Bostr.18351s0074, Bostr.18351s0195, Bostr.18351s0196, Bostr.18351s0437, Bostr.18473s0046, Bostr.18473s0090, Bostr.18473s0260, Bostr.19046s0035, Bostr.19424s0105, Bostr.19424s0139, Bostr.19424s0311, Bostr.19424s0359, Bostr.19424s0788, Bostr.19424s0932, Bostr.19424s0990, Bostr.19424s0991, Bostr.20055s0066, Bostr.20129s0015, Bostr.20129s0120, Bostr.20129s0158, Bostr.20129s0184, Bostr.20129s0229, Bostr.20129s0535, Bostr.2021s0132, Bostr.20505s0080,
Bostr.20903s0101, Bostr.20903s0106, Bostr.20903s0166, Bostr.20910s0012, Bostr.2128s0174, Bostr.21554s0008, Bostr.22157s0027, Bostr.22252s0025, Bostr.22252s0080, Bostr.22252s0103, Bostr.22252s0189, Bostr.22252s0195, Bostr.22252s0198, Bostr.23794s0058, Bostr.23794s0116, Bostr.23794s0125, Bostr.23794s0206, Bostr.23794s0218, Bostr.23794s0352, Bostr.23794s0353, Bostr.23794s0360, Bostr.23794s0466, Bostr.23794s0487, Bostr.23794s0499, Bostr.23794s0531,
Bostr.23794s0597, Bostr.23794s0598, Bostr.23794s0774, Bostr.2392s0058, Bostr.24399s0014, Bostr.24513s0224, Bostr.25219s0262, Bostr.25219s0303, Bostr.25219s0336, Bostr.25219s0337, Bostr.25463s0212, Bostr.25542s0076, Bostr.25542s0161, Bostr.25542s0210, Bostr.2570s0028, Bostr.2570s0069, Bostr.2570s0095, Bostr.2570s0147, Bostr.2570s0231, Bostr.2570s0334, Bostr.25993s0003, Bostr.25993s0077, Bostr.25993s0234, Bostr.25993s0506, Bostr.2618s0027,
Bostr.26326s0126, Bostr.26326s0160, Bostr.26527s0263, Bostr.26527s0296, Bostr.26527s0456, Bostr.26675s0004, Bostr.26675s0042, Bostr.26675s0046, Bostr.26675s0122, Bostr.26675s0124, Bostr.26833s0005, Bostr.26833s0015, Bostr.26833s0141, Bostr.26833s0260, Bostr.26833s0649, Bostr.26833s0650, Bostr.26833s0697, Bostr.26833s0737, Bostr.26833s0870, Bostr.26833s0891, Bostr.26959s0161, Bostr.26959s0417, Bostr.27895s0071, Bostr.27895s0151, Bostr.28625s0188,
Bostr.28625s0292, Bostr.28625s0293, Bostr.2902s0099, Bostr.2902s0290, Bostr.2902s0298, Bostr.2902s0356, Bostr.29044s0055, Bostr.29223s0125, Bostr.29246s0010, Bostr.29827s0274, Bostr.2983s0048, Bostr.30057s0045, Bostr.30057s0082, Bostr.30275s0104, Bostr.30275s0240, Bostr.30275s0262, Bostr.30275s0337, Bostr.30275s0369, Bostr.30275s0475, Bostr.3148s0124, Bostr.3640s0040, Bostr.3640s0056, Bostr.3640s0093, Bostr.4824s0046, Bostr.4824s0052,
Bostr.5325s0043, Bostr.6251s0103, Bostr.6251s0138, Bostr.6251s0139, Bostr.6758s0017, Bostr.6758s0024, Bostr.6773s0007, Bostr.6864s0031, Bostr.6864s0047, Bostr.6864s0048, Bostr.6864s0115, Bostr.6864s0134, Bostr.6864s0211, Bostr.7128s0015, Bostr.7128s0024, Bostr.7128s0025, Bostr.7128s0038, Bostr.7128s0130, Bostr.7128s0153, Bostr.7128s0287, Bostr.7128s0368, Bostr.7128s0406, Bostr.7200s0196, Bostr.7305s0021, Bostr.7867s0470,
Bostr.7867s0571, Bostr.7867s0633, Bostr.7867s0634, Bostr.7867s0818, Bostr.7867s0828, Bostr.7867s0866, Bostr.7867s0927, Bostr.7867s0949, Bostr.7867s0956, Bostr.7867s1259, Bostr.7867s1260, Bostr.7867s1330, Bostr.7867s1456, Bostr.7867s1597, Bostr.7903s0007, Bostr.8819s0010, Bostr.9017s0012

Targets with a motif in a conserved element (731):
Bostr.25993s0174, Bostr.13208s0005, Bostr.25993s0254, Bostr.13129s0419, Bostr.23794s0262, Bostr.19424s0900, Bostr.10040s0012, Bostr.4824s0062, Bostr.13158s0182, Bostr.23794s0303, Bostr.5325s0111, Bostr.0568s0373, Bostr.13671s0278, Bostr.15697s0196, Bostr.22252s0118, Bostr.19424s0571, Bostr.7867s0830, Bostr.25542s0166, Bostr.2902s0266, Bostr.18473s0385, Bostr.7867s0148, Bostr.3288s0034, Bostr.7903s0159, Bostr.29223s0110, Bostr.18351s0061,
Bostr.13671s0465, Bostr.5325s0143, Bostr.6864s0021, Bostr.16335s0008, Bostr.26833s0399, Bostr.25993s0366, Bostr.10040s0100, Bostr.3148s0269, Bostr.25219s0310, Bostr.7365s0055, Bostr.28243s0060, Bostr.0556s0114, Bostr.23794s0266, Bostr.23794s0526, Bostr.29827s0001, Bostr.13175s0100, Bostr.13129s0161, Bostr.26833s0338, Bostr.10689s0063, Bostr.7128s0252, Bostr.26527s0391, Bostr.29344s0001, Bostr.15697s0072, Bostr.3288s0025, Bostr.3359s0135,
Bostr.19424s0982, Bostr.0568s0531, Bostr.2128s0094, Bostr.4824s0071, Bostr.3279s0018, Bostr.0597s0175, Bostr.9345s0043, Bostr.19424s0360, Bostr.0568s0333, Bostr.0568s0274, Bostr.25219s0265, Bostr.19046s0026, Bostr.7867s0731, Bostr.28625s0190, Bostr.10689s0064, Bostr.28625s0178, Bostr.7867s0844, Bostr.10199s0106, Bostr.20129s0538, Bostr.19424s0705, Bostr.8705s0001, Bostr.13671s0352, Bostr.7867s0320, Bostr.1601s0002, Bostr.0124s0014,
Bostr.25219s0117, Bostr.23794s0613, Bostr.20129s0304, Bostr.24399s0060, Bostr.25219s0383, Bostr.20505s0015, Bostr.19427s0059, Bostr.23794s0024, Bostr.2902s0233, Bostr.22252s0131, Bostr.3288s0073, Bostr.10040s0101, Bostr.7903s0176, Bostr.18351s0423, Bostr.2983s0224, Bostr.0556s0258, Bostr.10273s0252, Bostr.5325s0140, Bostr.26675s0208, Bostr.30275s0162, Bostr.25993s0298, Bostr.6864s0022, Bostr.14419s0068, Bostr.27895s0073, Bostr.9345s0074,
Bostr.18473s0032, Bostr.10273s0037, Bostr.18351s0422, Bostr.7128s0635, Bostr.7867s0418, Bostr.25542s0230, Bostr.20129s0063, Bostr.6758s0034, Bostr.23794s0431, Bostr.13671s0258, Bostr.0556s0067, Bostr.16335s0003, Bostr.13129s0405, Bostr.26833s0612, Bostr.13158s0174, Bostr.18351s0027, Bostr.15697s0199, Bostr.26675s0127, Bostr.18473s0347, Bostr.3877s0035, Bostr.3148s0060, Bostr.7903s0136, Bostr.2128s0040, Bostr.8819s0058, Bostr.20505s0075,
Bostr.3288s0055, Bostr.7867s1237, Bostr.0556s0682, Bostr.26527s0206, Bostr.30275s0165, Bostr.2570s0067, Bostr.4825s0015, Bostr.2902s0121, Bostr.3148s0011, Bostr.20903s0103, Bostr.7305s0023, Bostr.7867s0849, Bostr.23794s0733, Bostr.19424s0361, Bostr.19424s0196, Bostr.0568s0267, Bostr.6864s0232, Bostr.15697s0175, Bostr.10689s0042, Bostr.9345s0012, Bostr.0697s0021, Bostr.9345s0057, Bostr.23794s0608, Bostr.0697s0022, Bostr.22252s0302,
Bostr.18473s0104, Bostr.3148s0125, Bostr.10273s0046, Bostr.7128s0138, Bostr.26833s0551, Bostr.29044s0104, Bostr.23794s0831, Bostr.7867s0037, Bostr.7867s0705, Bostr.0568s0329, Bostr.20903s0010, Bostr.12302s0013, Bostr.3359s0102, Bostr.25219s0422, Bostr.6758s0079, Bostr.10040s0241, Bostr.13129s0250, Bostr.13129s0343, Bostr.10273s0293, Bostr.18473s0319, Bostr.5763s0014, Bostr.29223s0112, Bostr.29827s0058, Bostr.20505s0105, Bostr.0556s0320,
Bostr.25219s0309, Bostr.25993s0116, Bostr.27991s0063, Bostr.6864s0249, Bostr.25993s0306, Bostr.8169s0017, Bostr.6864s0229, Bostr.25494s0010, Bostr.20910s0015, Bostr.13671s0173, Bostr.2902s0372, Bostr.26833s0072, Bostr.22157s0099, Bostr.13218s0001, Bostr.18473s0348, Bostr.22157s0106, Bostr.23794s0474, Bostr.29827s0051, Bostr.26833s0864, Bostr.2902s0046, Bostr.23794s0856, Bostr.25542s0100, Bostr.7128s0607, Bostr.6251s0051, Bostr.12302s0102,
Bostr.10273s0215, Bostr.13129s0414, Bostr.0568s0139, Bostr.13175s0033, Bostr.12659s0373, Bostr.26527s0353, Bostr.5022s0159, Bostr.0568s0501, Bostr.25993s0367, Bostr.7867s0478, Bostr.7867s1135, Bostr.0568s0003, Bostr.7867s1393, Bostr.7867s1343, Bostr.5022s0108, Bostr.22252s0321, Bostr.0899s0002, Bostr.19424s0842, Bostr.0568s0526, Bostr.23794s0086, Bostr.10064s0075, Bostr.10040s0013, Bostr.30275s0321, Bostr.6864s0165, Bostr.25993s0095,
Bostr.7365s0024, Bostr.23997s0007, Bostr.27991s0078, Bostr.20505s0141, Bostr.26527s0418, Bostr.1460s0031, Bostr.20505s0016, Bostr.13404s0004, Bostr.26833s0232, Bostr.7128s0691, Bostr.25219s0463, Bostr.24513s0128, Bostr.6864s0196, Bostr.20129s0057, Bostr.13129s0255, Bostr.5763s0034, Bostr.15774s0167, Bostr.27895s0125, Bostr.15774s0166, Bostr.2902s0107, Bostr.18351s0168, Bostr.26833s0498, Bostr.2618s0016, Bostr.24513s0217, Bostr.2902s0028,
Bostr.19424s0752, Bostr.27895s0074, Bostr.0697s0133, Bostr.0556s0317, Bostr.12659s0325, Bostr.3877s0058, Bostr.27991s0219, Bostr.22252s0182, Bostr.18351s0255, Bostr.7867s1108, Bostr.10273s0173, Bostr.22252s0348, Bostr.13158s0312, Bostr.28625s0076, Bostr.25219s0299, Bostr.12659s0079, Bostr.25993s0243, Bostr.25494s0050, Bostr.2570s0268, Bostr.7867s1251, Bostr.23794s0162, Bostr.7128s0595, Bostr.0568s0254, Bostr.26527s0374, Bostr.6864s0158,
Bostr.3877s0063, Bostr.7128s0135, Bostr.3359s0046, Bostr.25219s0416, Bostr.12659s0348, Bostr.23794s0577, Bostr.11568s0012, Bostr.25993s0055, Bostr.15774s0059, Bostr.10273s0097, Bostr.25993s0075, Bostr.19424s1076, Bostr.22252s0107, Bostr.27895s0149, Bostr.19424s0725, Bostr.18351s0311, Bostr.13129s0100, Bostr.2570s0005, Bostr.7867s0232, Bostr.5763s0067, Bostr.19424s0100, Bostr.4824s0069, Bostr.26527s0442, Bostr.7867s1359, Bostr.7867s1225,
Bostr.15774s0039, Bostr.24513s0056, Bostr.20505s0042, Bostr.13158s0217, Bostr.13129s0057, Bostr.23794s0241, Bostr.2128s0154, Bostr.22157s0057, Bostr.3288s0036, Bostr.29223s0041, Bostr.3288s0169, Bostr.25993s0372, Bostr.25993s0443, Bostr.4824s0045, Bostr.26959s0405, Bostr.13129s0426, Bostr.26833s0720, Bostr.7365s0057, Bostr.7867s0654, Bostr.25542s0160, Bostr.25570s0009, Bostr.7128s0634, Bostr.26833s0707, Bostr.13129s0066, Bostr.20129s0160,
Bostr.13158s0319, Bostr.20910s0004, Bostr.24513s0132, Bostr.2902s0367, Bostr.0556s0115, Bostr.3640s0004, Bostr.23794s0502, Bostr.20129s0495, Bostr.7867s1458, Bostr.28625s0295, Bostr.13175s0034, Bostr.15697s0382, Bostr.13671s0048, Bostr.6864s0040, Bostr.20129s0541, Bostr.11793s0043, Bostr.5022s0107, Bostr.0597s0098, Bostr.22252s0274, Bostr.0568s0509, Bostr.18473s0333, Bostr.15774s0223, Bostr.0568s0239, Bostr.19424s0427, Bostr.25993s0223,
Bostr.2570s0033, Bostr.7903s0035, Bostr.20129s0209, Bostr.7128s0282, Bostr.19424s0154, Bostr.5022s0060, Bostr.9345s0015, Bostr.26527s0471, Bostr.1460s0135, Bostr.13208s0046, Bostr.15697s0455, Bostr.8819s0014, Bostr.2983s0153, Bostr.2618s0038, Bostr.19424s0598, Bostr.0597s0122, Bostr.6864s0041, Bostr.29223s0145, Bostr.19424s0906, Bostr.25993s0337, Bostr.7128s0217, Bostr.26833s0191, Bostr.29505s0005, Bostr.28625s0149, Bostr.10199s0138,
Bostr.0124s0080, Bostr.25542s0051, Bostr.22252s0077, Bostr.19424s0957, Bostr.18351s0223, Bostr.29044s0040, Bostr.7128s0258, Bostr.15697s0236, Bostr.13129s0362, Bostr.0556s0478, Bostr.10273s0359, Bostr.26527s0162, Bostr.30275s0184, Bostr.2902s0220, Bostr.1601s0003, Bostr.2570s0249, Bostr.23794s0607, Bostr.13129s0483, Bostr.28625s0032, Bostr.7867s0311, Bostr.25993s0274, Bostr.25463s0247, Bostr.10040s0299, Bostr.28625s0002, Bostr.12659s0029,
Bostr.13158s0297, Bostr.15697s0227, Bostr.22252s0251, Bostr.0568s0510, Bostr.7867s0646, Bostr.14419s0061, Bostr.10199s0118, Bostr.23794s0525, Bostr.7867s1421, Bostr.7128s0450, Bostr.13083s0023, Bostr.13129s0107, Bostr.20129s0191, Bostr.23794s0357, Bostr.12302s0104, Bostr.18473s0166, Bostr.3288s0183, Bostr.19424s0053, Bostr.7128s0074, Bostr.7867s1171, Bostr.25993s0230, Bostr.26675s0154, Bostr.7921s0001, Bostr.7867s1407, Bostr.0124s0181,
Bostr.25219s0276, Bostr.18473s0334, Bostr.26833s0361, Bostr.2570s0226, Bostr.22252s0169, Bostr.25219s0069, Bostr.0597s0100, Bostr.22252s0095, Bostr.13671s0050, Bostr.7128s0346, Bostr.6758s0075, Bostr.13129s0148, Bostr.19424s0820, Bostr.18351s0333, Bostr.0568s0116, Bostr.0597s0077, Bostr.19424s0740, Bostr.7867s0451, Bostr.7867s1261, Bostr.22252s0173, Bostr.0568s0024, Bostr.28625s0297, Bostr.13129s0154, Bostr.13671s0261, Bostr.13129s0143,
Bostr.26833s0677, Bostr.15697s0229, Bostr.6864s0006, Bostr.23794s0239, Bostr.2983s0150, Bostr.7903s0131, Bostr.19424s0907, Bostr.5325s0142, Bostr.29223s0136, Bostr.22252s0112, Bostr.10689s0119, Bostr.26959s0112, Bostr.2618s0041, Bostr.12659s0078, Bostr.25219s0431, Bostr.0568s0315, Bostr.22252s0168, Bostr.10040s0213, Bostr.7305s0088, Bostr.25219s0394, Bostr.0568s0015, Bostr.26527s0207, Bostr.26527s0141, Bostr.23794s0252, Bostr.18351s0203,
Bostr.26326s0063, Bostr.0556s0161, Bostr.25463s0090, Bostr.2128s0166, Bostr.25219s0545, Bostr.8819s0147, Bostr.0568s0541, Bostr.7867s0512, Bostr.25993s0224, Bostr.19427s0015, Bostr.7867s0449, Bostr.7867s0973, Bostr.12659s0006, Bostr.2199s0002, Bostr.13129s0374, Bostr.7903s0081, Bostr.7867s1460, Bostr.10273s0295, Bostr.0568s0330, Bostr.20903s0062, Bostr.7867s1610, Bostr.13158s0353, Bostr.20903s0009, Bostr.0556s0729, Bostr.2021s0094,
Bostr.7128s0137, Bostr.2199s0045, Bostr.25463s0328, Bostr.7867s0712, Bostr.26675s0043, Bostr.26833s0033, Bostr.22252s0279, Bostr.19424s0789, Bostr.19424s1077, Bostr.25219s0395, Bostr.24513s0190, Bostr.26833s0427, Bostr.18473s0305, Bostr.28625s0233, Bostr.26833s0304, Bostr.2570s0217, Bostr.2128s0169, Bostr.26833s0428, Bostr.20055s0048, Bostr.22252s0278, Bostr.20505s0126, Bostr.13129s0363, Bostr.30275s0322, Bostr.2902s0366, Bostr.25463s0239,
Bostr.30275s0195, Bostr.20903s0053, Bostr.7867s1272, Bostr.23794s0087, Bostr.15774s0291, Bostr.7867s0116, Bostr.25542s0236, Bostr.30275s0163, Bostr.26833s0424, Bostr.26675s0321, Bostr.25219s0003, Bostr.7867s0708, Bostr.15697s0085, Bostr.3640s0020, Bostr.26833s0088, Bostr.19424s0210, Bostr.3288s0082, Bostr.2128s0123, Bostr.15697s0123, Bostr.23794s0351, Bostr.8819s0178, Bostr.7200s0046, Bostr.25219s0113, Bostr.26326s0073, Bostr.1774s0004,
Bostr.7128s0021, Bostr.26833s0976, Bostr.6251s0161, Bostr.6769s0006, Bostr.12659s0212, Bostr.17584s0010, Bostr.5022s0010, Bostr.23794s0476, Bostr.19424s0704, Bostr.13158s0178, Bostr.3640s0005, Bostr.13158s0290, Bostr.26833s0123, Bostr.13671s0208, Bostr.7867s0513, Bostr.7867s0833, Bostr.15654s0046, Bostr.26833s0473, Bostr.23794s0419, Bostr.26833s0509, Bostr.28794s0016, Bostr.10689s0130, Bostr.13158s0106, Bostr.23794s0387, Bostr.7128s0689,
Bostr.26092s0002, Bostr.3751s0003, Bostr.26833s0902, Bostr.19424s0582, Bostr.27895s0148, Bostr.12659s0100, Bostr.29827s0159, Bostr.0597s0171, Bostr.2570s0241, Bostr.1460s0194, Bostr.25463s0081, Bostr.3288s0168, Bostr.7200s0045, Bostr.26833s0736, Bostr.10058s0037, Bostr.22252s0108, Bostr.26959s0005, Bostr.22252s0178, Bostr.10040s0196, Bostr.12302s0159, Bostr.26833s0753, Bostr.19424s0255, Bostr.0568s0149, Bostr.0568s0168, Bostr.3288s0139,
Bostr.27991s0013, Bostr.19424s0059, Bostr.7867s0701, Bostr.2021s0109, Bostr.27991s0019, Bostr.18473s0089, Bostr.10273s0216, Bostr.20910s0009, Bostr.15774s0140, Bostr.7128s0451, Bostr.26959s0011, Bostr.0556s0331, Bostr.28794s0002, Bostr.26833s0153, Bostr.10064s0048, Bostr.14419s0062, Bostr.14881s0003, Bostr.7903s0070, Bostr.3148s0270, Bostr.13671s0052, Bostr.26833s0833, Bostr.7903s0005, Bostr.2902s0139, Bostr.13671s0257, Bostr.20903s0065,
Bostr.23794s0857, Bostr.2983s0172, Bostr.26833s0406, Bostr.26675s0436, Bostr.15774s0347, Bostr.13129s0472, Bostr.7200s0104, Bostr.2983s0170, Bostr.10371s0004, Bostr.25993s0444, Bostr.7128s0606, Bostr.13158s0289, Bostr.18473s0168, Bostr.3640s0054, Bostr.2570s0123, Bostr.20129s0230, Bostr.6864s0138, Bostr.25219s0344, Bostr.28625s0141, Bostr.25219s0544, Bostr.2021s0123, Bostr.0568s0470, Bostr.29827s0289, Bostr.13175s0031, Bostr.3148s0142,
Bostr.23794s0837, Bostr.2902s0144, Bostr.13671s0408, Bostr.13083s0047, Bostr.13129s0106, Bostr.26527s0336, Bostr.0697s0105, Bostr.24513s0112, Bostr.20505s0140, Bostr.19424s0120, Bostr.7903s0066, Bostr.6864s0191, Bostr.7200s0061, Bostr.25463s0214, Bostr.10273s0186, Bostr.26833s0653, Bostr.19424s0526, Bostr.7867s0290, Bostr.7200s0095, Bostr.2902s0364, Bostr.2128s0101, Bostr.25463s0156, Bostr.0568s0068, Bostr.25993s0371, Bostr.6864s0245,
Bostr.9741s0011, Bostr.12302s0164, Bostr.26959s0232, Bostr.26675s0333, Bostr.10040s0104, Bostr.8169s0049, Bostr.7128s0552, Bostr.13175s0016, Bostr.7867s1509, Bostr.12659s0295, Bostr.14881s0001, Bostr.6864s0036, Bostr.7305s0022, Bostr.0124s0013, Bostr.7128s0644, Bostr.24561s0001, Bostr.13158s0354, Bostr.13158s0241, Bostr.22252s0096, Bostr.3359s0020, Bostr.2128s0127, Bostr.0556s0165, Bostr.3148s0267, Bostr.0556s0066, Bostr.2128s0171,
Bostr.20129s0445, Bostr.15697s0057, Bostr.20129s0152, Bostr.25463s0145, Bostr.15697s0424, Bostr.19424s0670, Bostr.16335s0080, Bostr.2902s0218, Bostr.5325s0122, Bostr.12302s0004, Bostr.25463s0161, Bostr.2570s0211, Bostr.28625s0217, Bostr.7867s1084, Bostr.29344s0006, Bostr.0556s0705, Bostr.0568s0260, Bostr.10199s0163, Bostr.0556s0733, Bostr.28625s0179, Bostr.3640s0006, Bostr.1460s0072, Bostr.10040s0212, Bostr.19424s0778, Bostr.3148s0115,
Bostr.6864s0169, Bostr.4824s0041, Bostr.13158s0118, Bostr.2983s0065, Bostr.14419s0069, Bostr.18473s0362

Regulon: Bostr.0568s0124 targets
